AGORA2 Collinsella aerofaciens ERR2230122: Glycolysis/gluconeogenesis
Organism: Collinsella aerofaciens ERR2230122
26 reactions and 24 genes.

reaction | equation | compartment | EC | gene rule | PMID
ALCD2x: alcohol dehydrogenase (ethanol) | Ethanol + NAD+ ⇌ Acetaldehyde + H+ + NADH | cytosol | 1.1.1.1, 1.1.1.71 | ERR2230122.contigs.RAST.CDS.477 or ERR2230122.contigs.RAST.CDS.1893 | -
ALDD2x: Aldehyde Dehydrogenase (Acetaldehyde, NAD) | Acetaldehyde + H2O + NAD+ → Acetate + 2 H+ + NADH | cytosol | 1.2.1.3, 1.2.1.5 | ERR2230122.contigs.RAST.CDS.459 or ERR2230122.contigs.RAST.CDS.476 | -
ACS: Acetyl Coenzyme A Synthetase | Acetate + ATP + CoA → Acetyl-CoA + AMP + Diphosphate | cytosol | 6.2.1.1 | - | -
ENO: Enolase | D-Glycerate 2-phosphate ⇌ H2O + Phosphoenolpyruvate | cytosol | 4.2.1.11 | ERR2230122.contigs.RAST.CDS.291 | -
PYK: Pyruvate Kinase | ADP + H+ + Phosphoenolpyruvate → ATP + Pyruvate | cytosol | 2.7.1.40 | ERR2230122.contigs.RAST.CDS.527 | -
LDH_L: L-Lactate Dehydrogenase | L-lactate + NAD+ ⇌ H+ + NADH + Pyruvate | cytosol | 1.1.1.27 | ERR2230122.contigs.RAST.CDS.723 or ERR2230122.contigs.RAST.CDS.1979 | -
PPDK: Pyruvate,phosphate dikinase. | ATP + phosphate + Pyruvate → AMP + H+ + Phosphoenolpyruvate + Diphosphate | cytosol | 2.7.9.1 | ERR2230122.contigs.RAST.CDS.1874 | -
FRUK: fructose-1-phosphate kinase | ATP + D-Fructose 1-phosphate → ADP + D-Fructose 1,6-bisphosphate + H+ | cytosol | 2.7.1.56 | (ERR2230122.contigs.RAST.CDS.90 or ERR2230122.contigs.RAST.CDS.1350) and unknown gene | -
FBA: Fructose-Bisphosphate Aldolase | D-Fructose 1,6-bisphosphate ⇌ Dihydroxyacetone phosphate + Glyceraldehyde 3-phosphate | cytosol | 4.1.2.13 | ERR2230122.contigs.RAST.CDS.429 | -
TPI: Triose-Phosphate Isomerase | Dihydroxyacetone phosphate ⇌ Glyceraldehyde 3-phosphate | cytosol | 5.3.1.1 | ERR2230122.contigs.RAST.CDS.603 | -
GAPD: Glyceraldehyde-3-Phosphate Dehydrogenase | Glyceraldehyde 3-phosphate + NAD+ + phosphate ⇌ 3-Phospho-D-glyceroyl phosphate + H+ + NADH | cytosol | 1.2.1.12, 1.2.1.59 | ERR2230122.contigs.RAST.CDS.601 | -
ACYP: Acylphosphatase | 3-Phospho-D-glyceroyl phosphate + H2O → 3-Phospho-D-glycerate + H+ + phosphate | cytosol | 3.6.1.7 | ERR2230122.contigs.RAST.CDS.628 | -
PGK: Phosphoglycerate Kinase | 3-Phospho-D-glycerate + ATP ⇌ 3-Phospho-D-glyceroyl phosphate + ADP | cytosol | 2.7.2.3 | ERR2230122.contigs.RAST.CDS.602 | -
PGM: Phosphoglycerate Mutase | D-Glycerate 2-phosphate ⇌ 3-Phospho-D-glycerate | cytosol | 5.4.2.1, 5.4.2.11, 5.4.2.12 | ERR2230122.contigs.RAST.CDS.604 | -
FBP: Fructose-Bisphosphatase | D-Fructose 1,6-bisphosphate + H2O → D-Fructose 6-phosphate + phosphate | cytosol | 3.1.3.11 | ERR2230122.contigs.RAST.CDS.1464 | -
G6PI3: beta-D-Glucose 6-phosphate ketol-isomerase | beta-D-glucose 6-phosphate ⇌ D-Fructose 6-phosphate | cytosol | 5.3.1.9 | ERR2230122.contigs.RAST.CDS.649 | -
PFK: Phosphofructokinase | ATP + D-Fructose 6-phosphate → ADP + D-Fructose 1,6-bisphosphate + H+ | cytosol | 2.7.1.11 | ERR2230122.contigs.RAST.CDS.1297 | -
PGI: Glucose-6-Phosphate Isomerase | D-Glucose 6-phosphate ⇌ D-Fructose 6-phosphate | cytosol | 5.3.1.9 | ERR2230122.contigs.RAST.CDS.649 | -
GALM1r: aldose 1-epimerase (glucose), reversible | beta D-glucose ⇌ D-glucose | cytosol | 5.1.3.3 | ERR2230122.contigs.RAST.CDS.1368 | -
HEX1: Hexokinase (D-Glucose:ATP) | ATP + D-glucose → ADP + D-Glucose 6-phosphate + H+ | cytosol | 2.7.1.1, 2.7.1.2 | ERR2230122.contigs.RAST.CDS.317 | -
G6PI: alpha-D-Glucose 6-phosphate ketol-isomerase | D-Glucose 6-phosphate ⇌ beta-D-glucose 6-phosphate | cytosol | 5.3.1.9 | ERR2230122.contigs.RAST.CDS.649 | -
PGMT: Phosphoglucomutase | D-Glucose 1-phosphate ⇌ D-Glucose 6-phosphate | cytosol | 5.4.2.2, 5.4.2.5, 5.4.2.8 | - | -
GLGC: glucose-1-phosphate adenylyltransferase | ATP + D-Glucose 1-phosphate + H+ → ADP alpha-D-glucoside(2-) + Diphosphate | cytosol | 2.7.7.27 | ERR2230122.contigs.RAST.CDS.976 and ERR2230122.contigs.RAST.CDS.977 | -
HEXb: ATPD-glucose 6-phosphotransferase | ATP + beta D-glucose → ADP + beta-D-glucose 6-phosphate + H+ | cytosol | 2.7.1.1 | ERR2230122.contigs.RAST.CDS.317 | -
PFK_2: Phosphofructokinase | ATP + D-Tagatose 6-phosphate → ADP + H+ + D-Tagatose 1,6-biphosphate | cytosol | 2.7.1.11 | ((ERR2230122.contigs.RAST.CDS.90 or ERR2230122.contigs.RAST.CDS.1350) and unknown gene) or ERR2230122.contigs.RAST.CDS.1297 | -
r0392: D-Glyceraldehyde:NAD+ Oxidoreductase Ec:1.2.1.3 | D-Glyceraldehyde + H2O + NAD+ ⇌ D-glycerate + 2 H+ + NADH | cytosol | 1.2.1.3 | ERR2230122.contigs.RAST.CDS.459 or ERR2230122.contigs.RAST.CDS.476 | -

Genes: ERR2230122.contigs.RAST.CDS.628, ERR2230122.contigs.RAST.CDS.477, ERR2230122.contigs.RAST.CDS.1893, ERR2230122.contigs.RAST.CDS.459, ERR2230122.contigs.RAST.CDS.476, ERR2230122.contigs.RAST.CDS.291, ERR2230122.contigs.RAST.CDS.429, ERR2230122.contigs.RAST.CDS.1464, ERR2230122.contigs.RAST.CDS.90, ERR2230122.contigs.RAST.CDS.1350, ERR2230122.contigs.RAST.CDS.649, ERR2230122.contigs.RAST.CDS.1368, ERR2230122.contigs.RAST.CDS.601, ERR2230122.contigs.RAST.CDS.976, ERR2230122.contigs.RAST.CDS.977, ERR2230122.contigs.RAST.CDS.317, ERR2230122.contigs.RAST.CDS.723, ERR2230122.contigs.RAST.CDS.1979, ERR2230122.contigs.RAST.CDS.1297, ERR2230122.contigs.RAST.CDS.602, ERR2230122.contigs.RAST.CDS.604, ERR2230122.contigs.RAST.CDS.1874, ERR2230122.contigs.RAST.CDS.527, ERR2230122.contigs.RAST.CDS.603